L-glutamate biosynthesis via GLT pathway in Tilletiaria anomala UBC 951

Class: Amino-acid biosynthesis. Proteins placed by automatic annotation (unreviewed entries).

Sub-pathway: L-glutamate from 2-oxoglutarate and L-glutamine (NAD(+) route)
Step 1 of 1: glutamate synthase (NADH) (EC 1.4.1.14). Genes: K437DRAFT_275753 (A0A066VNA5)
  2 L-glutamate + NAD(+) = L-glutamine + 2-oxoglutarate + NADH + H(+) [RHEA:13753]
